Cofactor biosyntheses

Organism: Chondrus crispus
Source: Plant Reactome R-CCR-2867929

Inferred computationally, by protein orthology, from the curated rice pathway; names of forms and residue numbers follow that pathway's proteins.

Parent pathway: Metabolism and regulation
Sub-pathways:
- Ascorbate biosynthesis
- Biotin biosynthesis II
- Chlorophyll a biosynthesis I
- Chlorophyll a biosynthesis II
- Chlorophyll cycle
- Flavin biosynthesis
- Folate polyglutamylation I
- Gamma-glutamyl cycle
- Glutathione biosynthesis
- Glutathione redox reactions I
- Glutathione redox reactions II
- Methylerythritol phosphate pathway
- NAD biosynthesis I (from aspartate)
- Pantothenate and coenzyme A biosynthesis III
- Pantothenate biosynthesis I
- Pantothenate biosynthesis II
- Pantothenate biosynthesis III
- Phylloquinone biosynthesis
- Pyridoxal 5'-phosphate biosynthesis
- Pyridoxal 5'-phosphate salvage pathway
- Pyridoxamine anabolism
- Tetrahydrofolate biosynthesis I
- Tetrahydrofolate biosynthesis II
- Tetrapyrrole biosynthesis I
- Thiamine biosynthesis
- Vitamin E biosynthesis

Members (sub-pathways included) (37): CHC_T00000692001, CHC_T00000837001, CHC_T00001056001, CHC_T00001099001, CHC_T00001868001, CHC_T00002287001, CHC_T00002893001, CHC_T00003708001, CHC_T00003814001, CHC_T00003864001, CHC_T00004634001, CHC_T00004712001, CHC_T00005227001, CHC_T00005574001, CHC_T00006609001, CHC_T00007253001, CHC_T00008268001, CHC_T00008326001, CHC_T00008377001, CHC_T00008487001, CHC_T00008491001, CHC_T00008697001, CHC_T00008758001, CHC_T00008821001, CHC_T00008841001, CHC_T00008868001, CHC_T00008954001, CHC_T00009101001, CHC_T00009182001, CHC_T00009191001, CHC_T00009219001, CHC_T00009361001, CHC_T00009453001, CHC_T00009478001, CHC_T00009483001, CHC_T00010030001, CHC_T00010069001